# TMEM150A
Organism: Homo sapiens
Evidence: text mining, prediction, high-throughput screens or automatic expansion of pathway diagrams; not curated as such by hand
Identifier: Q86TG1
Protein name: Transmembrane protein 150A

Text-mined or predicted regulation:
- Transcription factors without a cited paper, each regulates transcription of TMEM150A: CTCF, EGR1, MITF, STAT1, TFAP2C [PAZAR, DoRothEA confidence D]; E2F4 [ARACNe-GTEx, PAZAR, DoRothEA confidence D]; ESR2 [ReMap, DoRothEA confidence D]; HNF4A [ENCODE-proximal, PAZAR, DoRothEA confidence D]